# Aminoacyl-tRNA biosynthesis - Myxococcus fulvus
KEGG pathway mfb00970
Organism: Myxococcus fulvus (Prokaryotes > Bacteria > Myxococcota > Myxococcus)
Derived from the reference map by orthology, which does not show that the pathway is active here.
Class: Genetic Information Processing > Translation

Reactions:
* L-Tyrosine => L-Tyrosyl-tRNA(Tyr). ATP + L-Tyrosine + tRNA(Tyr) <=> AMP + Diphosphate + L-Tyrosyl-tRNA(Tyr) (R02918, EC 6.1.1.1). Catalysed by tyrosyl-tRNA synthetase: MFUL124B02_18605.
* L-Alanine => L-Alanyl-tRNA. ATP + L-Alanine + tRNA(Ala) <=> AMP + Diphosphate + L-Alanyl-tRNA (R03038, EC 6.1.1.7). Catalysed by alanyl-tRNA synthetase: MFUL124B02_32185, MFUL124B02_33700.
* L-Arginine => L-Arginyl-tRNA(Arg). ATP + L-Arginine + tRNA(Arg) <=> AMP + Diphosphate + L-Arginyl-tRNA(Arg) (R03646, EC 6.1.1.19). Catalysed by arginyl-tRNA synthetase: MFUL124B02_25235.
* L-Asparagine => L-Asparaginyl-tRNA(Asn). ATP + L-Asparagine + tRNA(Asn) <=> AMP + Diphosphate + L-Asparaginyl-tRNA(Asn) (R03648, EC 6.1.1.22). Catalysed by asparaginyl-tRNA synthetase: MFUL124B02_14615.
* L-Asparaginyl-tRNA(Asn) => L-Aspartyl-tRNA(Asn). L-Asparaginyl-tRNA(Asn) + L-Glutamate + Orthophosphate + ADP <=> L-Aspartyl-tRNA(Asn) + L-Glutamine + ATP + H2O (R04212, EC 6.3.5.6). Catalysed by aspartyl-tRNA(Asn)/glutamyl-tRNA(Gln) amidotransferase subunit A: MFUL124B02_08190; aspartyl-tRNA(Asn)/glutamyl-tRNA(Gln) amidotransferase subunit B: gatB (MFUL124B02_08195); aspartyl-tRNA(Asn)/glutamyl-tRNA(Gln) amidotransferase subunit C: MFUL124B02_08185.
* L-Cysteine => L-Cysteinyl-tRNA(Cys). ATP + L-Cysteine + tRNA(Cys) <=> AMP + Diphosphate + L-Cysteinyl-tRNA(Cys) (R03650, EC 6.1.1.16). Catalysed by cysteinyl-tRNA synthetase: MFUL124B02_16530; cysteinyl-tRNA synthetase, unknown class: MFUL124B02_34535.
* L-Glutamine => Glutaminyl-tRNA. ATP + L-Glutamine + tRNA(Gln) <=> AMP + Diphosphate + Glutaminyl-tRNA (R03652, EC 6.1.1.18). Catalysed by glutaminyl-tRNA synthetase: MFUL124B02_15020.
* Glutaminyl-tRNA => L-Glutamyl-tRNA(Gln). Glutaminyl-tRNA + L-Glutamate + Orthophosphate + ADP <=> L-Glutamyl-tRNA(Gln) + L-Glutamine + ATP + H2O (R03905, EC 6.3.5.7). Catalysed by aspartyl-tRNA(Asn)/glutamyl-tRNA(Gln) amidotransferase subunit A: MFUL124B02_08190; aspartyl-tRNA(Asn)/glutamyl-tRNA(Gln) amidotransferase subunit B: gatB; aspartyl-tRNA(Asn)/glutamyl-tRNA(Gln) amidotransferase subunit C: MFUL124B02_08185.
* Glycine => Glycyl-tRNA(Gly). ATP + Glycine + tRNA(Gly) <=> AMP + Diphosphate + Glycyl-tRNA(Gly) (R03654, EC 6.1.1.14). Catalysed by glycyl-tRNA synthetase alpha chain: glyQ (MFUL124B02_19320); glycyl-tRNA synthetase beta chain: MFUL124B02_19325; glycyl-tRNA synthetase: MFUL124B02_40825.
* L-Histidine => L-Histidyl-tRNA(His). ATP + L-Histidine + tRNA(His) <=> AMP + Diphosphate + L-Histidyl-tRNA(His) (R03655, EC 6.1.1.21). Catalysed by histidyl-tRNA synthetase: MFUL124B02_22630.
* L-Isoleucine => L-Isoleucyl-tRNA(Ile). ATP + L-Isoleucine + tRNA(Ile) <=> AMP + Diphosphate + L-Isoleucyl-tRNA(Ile) (R03656, EC 6.1.1.5). Catalysed by isoleucyl-tRNA synthetase: MFUL124B02_35865, ileS (MFUL124B02_02110).
* L-Leucine => L-Leucyl-tRNA. ATP + L-Leucine + tRNA(Leu) <=> AMP + Diphosphate + L-Leucyl-tRNA (R03657, EC 6.1.1.4). Catalysed by leucyl-tRNA synthetase: MFUL124B02_28560.
* L-Lysine => L-Lysyl-tRNA. ATP + L-Lysine + tRNA(Lys) <=> AMP + Diphosphate + L-Lysyl-tRNA (R03658, EC 6.1.1.6). Catalysed by lysyl-tRNA synthetase, class II: MFUL124B02_28495.
* L-Methionine => L-Methionyl-tRNA. ATP + L-Methionine + tRNA(Met) <=> AMP + Diphosphate + L-Methionyl-tRNA (R03659, EC 6.1.1.10). Catalysed by methionyl-tRNA synthetase: MFUL124B02_17550.
* L-Methionyl-tRNA + 10-Formyltetrahydrofolate <=> Tetrahydrofolate + N-Formylmethionyl-tRNA (R03940, EC 2.1.2.9). Catalysed by methionyl-tRNA formyltransferase: MFUL124B02_07870.
* L-Phenylalanine => L-Phenylalanyl-tRNA(Phe). ATP + L-Phenylalanine + tRNA(Phe) <=> AMP + Diphosphate + L-Phenylalanyl-tRNA(Phe) (R03660, EC 6.1.1.20). Catalysed by phenylalanyl-tRNA synthetase alpha chain: pheS (MFUL124B02_23255), MFUL124B02_18085; phenylalanyl-tRNA synthetase beta chain: MFUL124B02_23250.
* L-Proline => L-Prolyl-tRNA(Pro). ATP + L-Proline + tRNA(Pro) <=> AMP + Diphosphate + L-Prolyl-tRNA(Pro) (R03661, EC 6.1.1.15). Catalysed by prolyl-tRNA synthetase: MFUL124B02_38460.
* L-Serine => L-Seryl-tRNA(Ser). ATP + L-Serine + tRNA(Ser) <=> AMP + Diphosphate + L-Seryl-tRNA(Ser) (R03662, EC 6.1.1.11). Catalysed by seryl-tRNA synthetase: MFUL124B02_12045.
* L-Threonine => L-Threonyl-tRNA(Thr). ATP + L-Threonine + tRNA(Thr) <=> AMP + Diphosphate + L-Threonyl-tRNA(Thr) (R03663, EC 6.1.1.3). Catalysed by threonyl-tRNA synthetase: MFUL124B02_23270.
* L-Tryptophan => L-Tryptophanyl-tRNA(Trp). ATP + L-Tryptophan + tRNA(Trp) <=> AMP + Diphosphate + L-Tryptophanyl-tRNA(Trp) (R03664, EC 6.1.1.2). Catalysed by tryptophanyl-tRNA synthetase: MFUL124B02_22005.
* L-Valine => L-Valyl-tRNA(Val). ATP + L-Valine + tRNA(Val) <=> AMP + Diphosphate + L-Valyl-tRNA(Val) (R03665, EC 6.1.1.9). Catalysed by valyl-tRNA synthetase: valS (MFUL124B02_27115).
* L-Aspartate => L-Aspartyl-tRNA(Asp). tRNA(Asp) + L-Aspartate + ATP <=> L-Aspartyl-tRNA(Asp) + Diphosphate + AMP (R05577, EC 6.1.1.12). Catalysed by aspartyl-tRNA synthetase: aspS (MFUL124B02_28250).
* L-Glutamate => L-Glutamyl-tRNA(Glu). tRNA(Glu) + L-Glutamate + ATP <=> L-Glutamyl-tRNA(Glu) + Diphosphate + AMP (R05578, EC 6.1.1.17). Catalysed by glutamyl-tRNA synthetase: MFUL124B02_07220, gltX (MFUL124B02_16810).
* L-Serine => L-Seryl-tRNA(Sec). ATP + L-Serine + tRNA(Sec) <=> AMP + Diphosphate + L-Seryl-tRNA(Sec) (R08218, EC 6.1.1.11). Catalysed by seryl-tRNA synthetase: MFUL124B02_12045.
* L-Seryl-tRNA(Sec) => L-Selenocysteinyl-tRNA(Sec). L-Seryl-tRNA(Sec) + Selenophosphoric acid <=> L-Selenocysteinyl-tRNA(Sec) + Orthophosphate (R08219, EC 2.9.1.1). Catalysed by L-seryl-tRNA(Ser) seleniumtransferase: MFUL124B02_24900.

Other genes on the map:
* MFUL124B02_22555: tRNA-Ala [K14218]
* MFUL124B02_31540: tRNA-Ala [K14218]
* MFUL124B02_00900: tRNA-Ala [K14218]
* MFUL124B02_28350: tRNA-Ala [K14218]
* MFUL124B02_42435: tRNA-Ala [K14218]
* MFUL124B02_28855: tRNA-Arg [K14219]
* MFUL124B02_23980: tRNA-Arg [K14219]
* MFUL124B02_12380: tRNA-Arg [K14219]
* MFUL124B02_31860: tRNA-Asp [K14221]
* MFUL124B02_18995: tRNA-Cys [K14222]
* MFUL124B02_16800: tRNA-Gln [K14223]
* MFUL124B02_19100: tRNA-Gly [K14225]
* MFUL124B02_27900: tRNA-Gly [K14225]
* MFUL124B02_27905: tRNA-Gly [K14225]
* MFUL124B02_00895: tRNA-Ile [K14227]
* MFUL124B02_28355: tRNA-Ile [K14227]
* MFUL124B02_42440: tRNA-Ile [K14227]
* MFUL124B02_17630: tRNA-Leu [K14228]
* MFUL124B02_12395: tRNA-Leu [K14228]
* MFUL124B02_25770: tRNA-Lys [K14229]
* MFUL124B02_12390: tRNA-Lys [K14229]
* MFUL124B02_23595: tRNA-Met [K14230]
* MFUL124B02_23600: tRNA-Met [K14230]
* MFUL124B02_04320: tRNA-Phe [K14231]
* MFUL124B02_23240: tRNA-Pro [K14232]
* MFUL124B02_36495: tRNA-Pro [K14232]
* MFUL124B02_12365: tRNA-Pro [K14232]
* MFUL124B02_26470: tRNA-Thr [K14234]
* MFUL124B02_19105: tRNA-Thr [K14234]
* MFUL124B02_19085: tRNA-Thr [K14234]
* MFUL124B02_19120: tRNA-Trp [K14235]
* MFUL124B02_19095: tRNA-Tyr [K14236]
* MFUL124B02_24250: tRNA-Val [K14237]
* MFUL124B02_31855: tRNA-Val [K14237]
